NAD(+) biosynthesis in Lancefieldella parvula DSM 20469

Class: Cofactor biosynthesis. Proteins placed by automatic annotation (unreviewed entries).

Sub-pathway: nicotinate D-ribonucleotide from nicotinate
Step 1 of 1: nicotinate phosphoribosyltransferase (EC 6.3.4.21). Genes: Apar_0528 (C8WA21)
  5-phospho-alpha-D-ribose 1-diphosphate + nicotinate + ATP + H2O = nicotinate beta-D-ribonucleotide + ADP + phosphate + diphosphate [RHEA:36163]

Sub-pathway: deamido-NAD(+) from nicotinate D-ribonucleotide
Step 1 of 1: nicotinate-nucleotide adenylyltransferase (EC 2.7.7.18). Genes: nadD (Apar_0684, C8WAH5)
  nicotinate beta-D-ribonucleotide + ATP + H(+) = deamido-NAD(+) + diphosphate [RHEA:22860]

Sub-pathway: NAD(+) from deamido-NAD(+) (L-Gln route)
Step 1 of 1: NAD(+) synthase (glutamine-hydrolyzing) (EC 6.3.5.1). Genes: nadE (Apar_0182, C8W930)
  deamido-NAD(+) + L-glutamine + ATP + H2O = L-glutamate + AMP + diphosphate + NAD(+) + H(+) [RHEA:24384]
